Pathway: Arginine biosynthesis - Selenomonas sp. oral taxon 920
KEGG pathway selt00220
Organism: Selenomonas sp. oral taxon 920 (Prokaryotes > Bacteria > other Bacillota > Selenomonas)
The steps and any description are KEGG's general ones. This genome's genes are matched to them by orthology.
Class: Metabolism > Amino acid metabolism

[Ornithine biosynthesis, glutamate => ornithine (module M00028, complete in this genome)]
1. L-Glutamate => N-Acetyl-L-glutamate. Acetyl-CoA + L-Glutamate <=> CoA + N-Acetyl-L-glutamate (R00259, EC 2.3.1.1). Catalysed by amino-acid N-acetyltransferase: BCS37_04900; glutamate N-acetyltransferase / amino-acid N-acetyltransferase: BCS37_05050.
2. N-Acetyl-L-glutamate => N-Acetyl-L-glutamate 5-phosphate. ATP + N-Acetyl-L-glutamate <=> ADP + N-Acetyl-L-glutamate 5-phosphate (R02649, EC 2.7.2.8). Catalysed by acetylglutamate kinase: BCS37_05055.
3. N-Acetyl-L-glutamate 5-phosphate => N-Acetyl-L-glutamate 5-semialdehyde. N-Acetyl-L-glutamate 5-semialdehyde + Orthophosphate + NADP+ <=> N-Acetyl-L-glutamate 5-phosphate + NADPH + H+ (R03443, EC 1.2.1.38). Catalysed by N-acetyl-gamma-glutamyl-phosphate reductase: BCS37_05045.
4. N-Acetyl-L-glutamate 5-semialdehyde => N-Acetylornithine. N-Acetylornithine + 2-Oxoglutarate <=> N-Acetyl-L-glutamate 5-semialdehyde + L-Glutamate (R02283, EC 2.6.1.11). Catalysed by acetylornithine/N-succinyldiaminopimelate aminotransferase: BCS37_05060.
5. N-Acetylornithine <=> L-Ornithine. N-Acetylornithine + L-Glutamate <=> L-Ornithine + N-Acetyl-L-glutamate (R02282, EC 2.3.1.35). Catalysed by glutamate N-acetyltransferase / amino-acid N-acetyltransferase: BCS37_05050.

[Arginine biosynthesis, ornithine => arginine (module M00844, complete in this genome)]
1. Carbamoyl phosphate + L-Ornithine => L-Citrulline. Carbamoyl phosphate + L-Ornithine <=> Orthophosphate + L-Citrulline (R01398, EC 2.1.3.3). Catalysed by ornithine carbamoyltransferase: BCS37_05065.
2. L-Citrulline + L-Aspartate => N-(L-Arginino)succinate. ATP + L-Citrulline + L-Aspartate <=> AMP + Diphosphate + N-(L-Arginino)succinate (R01954, EC 6.3.4.5). Catalysed by argininosuccinate synthase: BCS37_05070.
3. N-(L-Arginino)succinate => L-Arginine + Fumarate. N-(L-Arginino)succinate <=> Fumarate + L-Arginine (R01086, EC 4.3.2.1). Catalysed by argininosuccinate lyase: BCS37_05075.

[Ornithine-ammonia cycle (module M00978, partly present)]
1. Ammonia => L-Glutamine. ATP + L-Glutamate + Ammonia <=> ADP + Orthophosphate + L-Glutamine (R00253, EC 6.3.1.2). Catalysed by glutamine synthetase: BCS37_07560.
2. L-Glutamine => Carbamoyl phosphate. 2 ATP + L-Glutamine + HCO3- + H2O <=> 2 ADP + Orthophosphate + L-Glutamate + Carbamoyl phosphate (R00575, EC 6.3.5.5). Catalysed by carbamoyl-phosphate synthase large subunit: BCS37_02275, BCS37_05920; carbamoyl-phosphate synthase small subunit: BCS37_05925.
3. Carbamoyl phosphate => L-Citrulline. Reaction R01398 (BCS37_05065), as in step 1 of module M00844.
4. L-Citrulline => N-(L-Arginino)succinate. Reaction R01954 (BCS37_05070), as in step 2 of module M00844.
5. N-(L-Arginino)succinate => L-Arginine. Reaction R01086 (BCS37_05075), as in step 3 of module M00844.
6. L-Arginine => CO2 + Ammonia. Reaction R13308. No gene is listed for this step.

[Further reactions]
L-Glutamate <=> Ammonia. L-Glutamate + NADP+ + H2O <=> 2-Oxoglutarate + Ammonia + NADPH + H+ (R00248, EC 1.4.1.4). Catalysed by glutamate dehydrogenase (NADP+): BCS37_06010.
L-Glutamine => Ammonia. L-Glutamine + H2O <=> L-Glutamate + Ammonia (R00256, EC 6.3.5.5). Catalysed by carbamoyl-phosphate synthase large subunit: BCS37_02275, BCS37_05920; carbamoyl-phosphate synthase small subunit: BCS37_05925.
2-Oxoglutarate => L-Glutamate. L-Aspartate + 2-Oxoglutarate <=> Oxaloacetate + L-Glutamate (R00355, EC 2.6.1.1). Catalysed by aspartate aminotransferase: BCS37_04210.

[Compounds on the reference map, across all species]
CO2; Ammonia; L-Glutamate; 2-Oxoglutarate; L-Aspartate; L-Arginine; L-Glutamine; L-Ornithine; Urea; Fumarate; Carbamoyl phosphate; HCO3-; L-Citrulline; N-Acetylornithine; N-Acetyl-L-glutamate; Urea-1-carboxylate; N-Acetyl-L-glutamate 5-semialdehyde; N-(L-Arginino)succinate; N-Acetyl-L-glutamate 5-phosphate; N-Acetyl-L-citrulline; LysW-L-glutamate; LysW-L-glutamyl 5-phosphate; LysW-L-glutamate 5-semialdehyde; LysW-L-ornithine

[Modules complete in this genome]
Ornithine biosynthesis, glutamate => ornithine (M00028)
Arginine biosynthesis, ornithine => arginine (M00844)

[Related pathways]
Citrate cycle (TCA cycle); Pyrimidine metabolism; Alanine, aspartate and glutamate metabolism; Arginine and proline metabolism; D-Amino acid metabolism; Nitrogen metabolism
